Phytohormone action > signalling peptides > NCRP (non-cysteine-rich-peptide) category > PIP/PIPL-peptide activity > PIP/PIPL peptide receptor (RLK7)
Medicago truncatula, MapMan bin assignment (PLAZA 5.0)

Identifier: 11.10.1.1.2
Parent bin: Phytohormone action > signalling peptides > NCRP (non-cysteine-rich-peptide) category > PIP/PIPL-peptide activity

Genes assigned to this bin (2):
- Medtr2g010470
- Medtr3g110860
